KEGG_PHOTOSYSTEM_II_PSBH_PROTEIN
Populus trichocarpa, PlantGSEA

photosystem II PsbH protein

Genes (5):
Potri.011G074800, Potri.011G113600, Potri.013G136900, Potri.013G137400, Potri.019G028200
